A KEGG organism pathway
Organism: Thermoplasma acidophilum (Prokaryotes > Archaea > Thermoplasmatota > Thermoplasma)
Genes are placed on KEGG's reference pathway by orthology. The organism may not use every step.

Reactions
L-Tyrosine => L-Tyrosyl-tRNA(Tyr). ATP + L-Tyrosine + tRNA(Tyr) <=> AMP + Diphosphate + L-Tyrosyl-tRNA(Tyr) (R02918, EC 6.1.1.1). Catalysed by tyrosyl-tRNA synthetase: probable tyrosyl-tRNA synthetase (Ta0512).
L-Alanine => L-Alanyl-tRNA. ATP + L-Alanine + tRNA(Ala) <=> AMP + Diphosphate + L-Alanyl-tRNA (R03038, EC 6.1.1.7). Catalysed by alanyl-tRNA synthetase: conserved hypothetical protein (Ta0499), alanyl-tRNA synthetase related protein (Ta0849).
L-Arginine => L-Arginyl-tRNA(Arg). ATP + L-Arginine + tRNA(Arg) <=> AMP + Diphosphate + L-Arginyl-tRNA(Arg) (R03646, EC 6.1.1.19). Catalysed by arginyl-tRNA synthetase: arginine--tRNA ligase related protein (Ta0281).
L-Aspartate => L-Aspartyl-tRNA(Asn). ATP + L-Aspartate + tRNA(Asn) <=> AMP + Diphosphate + L-Aspartyl-tRNA(Asn) (R03647, EC 6.1.1.23). Catalysed by nondiscriminating aspartyl-tRNA synthetase: Ta0946.
L-Asparagine => L-Asparaginyl-tRNA(Asn). ATP + L-Asparagine + tRNA(Asn) <=> AMP + Diphosphate + L-Asparaginyl-tRNA(Asn) (R03648, EC 6.1.1.22). Catalysed by asparaginyl-tRNA synthetase: probable asparaginyl--tRNA synthetase (Ta0519), Ta0609.
L-Cysteine => L-Cysteinyl-tRNA(Cys). ATP + L-Cysteine + tRNA(Cys) <=> AMP + Diphosphate + L-Cysteinyl-tRNA(Cys) (R03650, EC 6.1.1.16). Catalysed by cysteinyl-tRNA synthetase: probable cysteinyl-tRNA synthetase (Ta1147).
Glutaminyl-tRNA => L-Glutamyl-tRNA(Gln). Glutaminyl-tRNA + L-Glutamate + Orthophosphate + ADP <=> L-Glutamyl-tRNA(Gln) + L-Glutamine + ATP + H2O (R03905, EC 6.3.5.7). Catalysed by glutamyl-tRNA(Gln) amidotransferase subunit E: Glu-tRNA amidotransferase (Ta0971); glutamyl-tRNA(Gln) amidotransferase subunit D: L-asparaginase related protein (Ta0972).
Glycine => Glycyl-tRNA(Gly). ATP + Glycine + tRNA(Gly) <=> AMP + Diphosphate + Glycyl-tRNA(Gly) (R03654, EC 6.1.1.14). Catalysed by glycyl-tRNA synthetase: glycyl-tRNA synthetase related (Ta0206).
L-Histidine => L-Histidyl-tRNA(His). ATP + L-Histidine + tRNA(His) <=> AMP + Diphosphate + L-Histidyl-tRNA(His) (R03655, EC 6.1.1.21). Catalysed by histidyl-tRNA synthetase: probable histidyl-tRNA synthetase (Ta0099).
L-Isoleucine => L-Isoleucyl-tRNA(Ile). ATP + L-Isoleucine + tRNA(Ile) <=> AMP + Diphosphate + L-Isoleucyl-tRNA(Ile) (R03656, EC 6.1.1.5). Catalysed by isoleucyl-tRNA synthetase: Ta0879.
L-Leucine => L-Leucyl-tRNA. ATP + L-Leucine + tRNA(Leu) <=> AMP + Diphosphate + L-Leucyl-tRNA (R03657, EC 6.1.1.4). Catalysed by leucyl-tRNA synthetase: leucyl-tRNA synthetase related protein (Ta0777).
L-Lysine => L-Lysyl-tRNA. ATP + L-Lysine + tRNA(Lys) <=> AMP + Diphosphate + L-Lysyl-tRNA (R03658, EC 6.1.1.6). Catalysed by lysyl-tRNA synthetase, class I: Ta1163.
L-Methionine => L-Methionyl-tRNA. ATP + L-Methionine + tRNA(Met) <=> AMP + Diphosphate + L-Methionyl-tRNA (R03659, EC 6.1.1.10). Catalysed by methionyl-tRNA synthetase: probable methionyl-tRNA synthetase (Ta1162).
L-Phenylalanine => L-Phenylalanyl-tRNA(Phe). ATP + L-Phenylalanine + tRNA(Phe) <=> AMP + Diphosphate + L-Phenylalanyl-tRNA(Phe) (R03660, EC 6.1.1.20). Catalysed by phenylalanyl-tRNA synthetase alpha chain: Ta0639; phenylalanyl-tRNA synthetase beta chain: Ta0551.
L-Proline => L-Prolyl-tRNA(Pro). ATP + L-Proline + tRNA(Pro) <=> AMP + Diphosphate + L-Prolyl-tRNA(Pro) (R03661, EC 6.1.1.15). Catalysed by prolyl-tRNA synthetase: prolyl-tRNA synthetase related protein (Ta0937).
L-Serine => L-Seryl-tRNA(Ser). ATP + L-Serine + tRNA(Ser) <=> AMP + Diphosphate + L-Seryl-tRNA(Ser) (R03662, EC 6.1.1.11). Catalysed by seryl-tRNA synthetase: probable seryl-tRNA synthetase (Ta0468).
L-Threonine => L-Threonyl-tRNA(Thr). ATP + L-Threonine + tRNA(Thr) <=> AMP + Diphosphate + L-Threonyl-tRNA(Thr) (R03663, EC 6.1.1.3). Catalysed by threonyl-tRNA synthetase: threonine--tRNA ligase related protein (Ta0330).
L-Tryptophan => L-Tryptophanyl-tRNA(Trp). ATP + L-Tryptophan + tRNA(Trp) <=> AMP + Diphosphate + L-Tryptophanyl-tRNA(Trp) (R03664, EC 6.1.1.2). Catalysed by tryptophanyl-tRNA synthetase: Ta1211.
L-Valine => L-Valyl-tRNA(Val). ATP + L-Valine + tRNA(Val) <=> AMP + Diphosphate + L-Valyl-tRNA(Val) (R03665, EC 6.1.1.9). Catalysed by valyl-tRNA synthetase: valyl-tRNA synthetase related protein (Ta0040).
L-Aspartate => L-Aspartyl-tRNA(Asp). tRNA(Asp) + L-Aspartate + ATP <=> L-Aspartyl-tRNA(Asp) + Diphosphate + AMP (R05577, EC 6.1.1.12, 6.1.1.23). Catalysed by aspartyl-tRNA synthetase: Ta0946.
L-Glutamate => L-Glutamyl-tRNA(Glu). tRNA(Glu) + L-Glutamate + ATP <=> L-Glutamyl-tRNA(Glu) + Diphosphate + AMP (R05578, EC 6.1.1.17). Catalysed by glutamyl-tRNA synthetase: Ta0942.
L-Serine => L-Seryl-tRNA(Sec). ATP + L-Serine + tRNA(Sec) <=> AMP + Diphosphate + L-Seryl-tRNA(Sec) (R08218, EC 6.1.1.11). Catalysed by seryl-tRNA synthetase: probable seryl-tRNA synthetase.
L-Seryl-tRNA(Sec) => L-Selenocysteinyl-tRNA(Sec). L-Seryl-tRNA(Sec) + Selenophosphoric acid <=> L-Selenocysteinyl-tRNA(Sec) + Orthophosphate (R08219, EC 2.9.1.1). Catalysed by L-seryl-tRNA(Ser) seleniumtransferase: hypothetical protein (Ta0673).

Other genes on the map
tRNA-Ala-1: tRNA-Ala [K14218]
tRNA-Ala-2: tRNA-Ala [K14218]
tRNA-Ala-3: tRNA-Ala [K14218]
tRNA-Arg-1: tRNA-Arg [K14219]
tRNA-Arg-2: tRNA-Arg [K14219]
tRNA-Arg-3: tRNA-Arg [K14219]
tRNA-Arg-4: tRNA-Arg [K14219]
tRNA-Asn: tRNA-Asn [K14220]
tRNA-Asp: tRNA-Asp [K14221]
tRNA-Cys: tRNA-Cys [K14222]
tRNA-Gln-1: tRNA-Gln [K14223]
tRNA-Gln-2: tRNA-Gln [K14223]
tRNA-Glu-1: tRNA-Glu [K14224]
tRNA-Glu-2: tRNA-Glu [K14224]
tRNA-Gly-1: tRNA-Gly [K14225]
tRNA-Gly-2: tRNA-Gly [K14225]
tRNA-Gly-3: tRNA-Gly [K14225]
tRNA-His: tRNA-His [K14226]
tRNA-Ile: tRNA-Ile [K14227]
tRNA-Leu-1: tRNA-Leu [K14228]
tRNA-Leu-2: tRNA-Leu [K14228]
tRNA-Leu-3: tRNA-Leu [K14228]
tRNA-Leu-4: tRNA-Leu [K14228]
tRNA-Leu-5: tRNA-Leu [K14228]
tRNA-Lys-1: tRNA-Lys [K14229]
tRNA-Lys-2: tRNA-Lys [K14229]
tRNA-Met-1: tRNA-Met [K14230]
tRNA-Met-2: tRNA-Met [K14230]
tRNA-Met-3: tRNA-Met [K14230]
tRNA-Pro-1: tRNA-Pro [K14232]
tRNA-Pro-2: tRNA-Pro [K14232]
tRNA-Pro-3: tRNA-Pro [K14232]
tRNA-Ser-1: tRNA-Ser [K14233]
tRNA-Ser-2: tRNA-Ser [K14233]
tRNA-Ser-3: tRNA-Ser [K14233]
tRNA-Ser-4: tRNA-Ser [K14233]
tRNA-Thr-1: tRNA-Thr [K14234]
tRNA-Thr-2: tRNA-Thr [K14234]
tRNA-Thr-3: tRNA-Thr [K14234]
tRNA-Trp: tRNA-Trp [K14235]
tRNA-Tyr: tRNA-Tyr [K14236]
tRNA-Val-1: tRNA-Val [K14237]
tRNA-Val-2: tRNA-Val [K14237]
tRNA-Val-3: tRNA-Val [K14237]
[EC:6.3.5.7]

Compounds on the reference map, across all species
L-Glutamate; Glycine; L-Alanine; L-Lysine; L-Aspartate; L-Arginine; L-Glutamine; L-Serine; L-Methionine; L-Tryptophan; L-Phenylalanine; L-Tyrosine; L-Cysteine; Tetrahydrofolate; L-Leucine; L-Histidine; L-Proline; L-Asparagine; L-Valine; L-Threonine; 10-Formyltetrahydrofolate; L-Isoleucine; L-Alanyl-tRNA; O-Phospho-L-serine; L-Lysyl-tRNA; L-Leucyl-tRNA; L-Arginyl-tRNA(Arg); Glutaminyl-tRNA; Glycyl-tRNA(Gly); L-Methionyl-tRNA; L-Seryl-tRNA(Ser); L-Valyl-tRNA(Val); L-Prolyl-tRNA(Pro); L-Tyrosyl-tRNA(Tyr); L-Aspartyl-tRNA(Asp); L-Glutamyl-tRNA(Glu); L-Histidyl-tRNA(His); L-Threonyl-tRNA(Thr); L-Cysteinyl-tRNA(Cys); L-Isoleucyl-tRNA(Ile); N-Formylmethionyl-tRNA; L-Asparaginyl-tRNA(Asn); L-Phenylalanyl-tRNA(Phe); L-Tryptophanyl-tRNA(Trp); L-Glutamyl-tRNA(Gln); L-Aspartyl-tRNA(Asn); L-Seryl-tRNA(Sec); L-Selenocysteinyl-tRNA(Sec); L-Pyrrolysine; O-Phosphoseryl-tRNA(Sec); O-Phosphoseryl-tRNA(Cys); L-Pyrrolysyl-tRNA(Pyl)

The pathway described above: Aminoacyl-tRNA biosynthesis - Thermoplasma acidophilum
KEGG pathway tac00970
Class: Genetic Information Processing > Translation
